Organism: Manihot esculenta
Source: MapMan bin assignment (MapMan store resource 540)

Subgroup 1 (1):
LOC110607016

E1 (1):
- LOC110618165 (ubiquitin-like modifier-activating enzyme 5)

E2 (1):
- manes.18g054600

E3 (1):
LOC110613433

Substrate adaptor (1):
LOC110612072

MapMan bin: Protein homeostasis > ubiquitin-proteasome system > ubiquitin-fold protein conjugation > UFM conjugation
Identifier: 19.2.2.6
Parent bin: Protein homeostasis > ubiquitin-proteasome system > ubiquitin-fold protein conjugation
Child terms with annotated genes: Protein homeostasis > ubiquitin-proteasome system > ubiquitin-fold protein conjugation > UFM conjugation > ubiquitin-fold protein (UFM) (1); Protein homeostasis > ubiquitin-proteasome system > ubiquitin-fold protein conjugation > UFM conjugation > UFM-activating E1 protein (1); Protein homeostasis > ubiquitin-proteasome system > ubiquitin-fold protein conjugation > UFM conjugation > UFM-conjugation E2 protein (1); Protein homeostasis > ubiquitin-proteasome system > ubiquitin-fold protein conjugation > UFM conjugation > UFM-ligase E3 protein (1); Protein homeostasis > ubiquitin-proteasome system > ubiquitin-fold protein conjugation > UFM conjugation > substrate adaptor protein (DDRGK1) (1)
